5-methoxycarbonylmethyl-2-thiouridine-tRNA biosynthesis in Bombycilla garrulus

Class: tRNA modification. Proteins placed by automatic annotation (unreviewed entries).

Other members. Genes: Elp1 (BOMGAR_R05521, A0A7L1LR47), Elp4 (BOMGAR_R14531, A0A7L1LYJ1), Urm1 (BOMGAR_R00519, A0A7L1LYV0), Elp6 (BOMGAR_R12777, A0A7L1M890), Elp2 (BOMGAR_R05170, A0A7L1MEM8)
